MapMan bin: Coenzyme metabolism > biotin biosynthesis > biotin synthase
Species: Pisum sativum
Database: MapMan bin assignment (PLAZA 5.0)
Identifier: 7.6.3
Parent bin: Coenzyme metabolism > biotin biosynthesis

Genes assigned to this bin (1):
- Psat7g172600
